AGORA2 Lachnospiraceae nov ERR171274: Purine catabolism
Organism: Lachnospiraceae nov ERR171274
11 reactions and 12 genes.
Reactions are grouped by the subsystem they have in other AGORA2 strains.

1. 5aizc decarboxylase, EC 4.1.1.21
   5-amino-1-(5-phospho-D-ribosyl)imidazole-4-carboxylate + H+ → 5-amino-1-(5-phospho-D-ribosyl)imidazole + CO2  (cytoplasm)
   Genes: (unknown gene and ERR171274.contigs.RAST.CDS.3165) or ERR171274.contigs.RAST.CDS.3165
   MetaNetX MNXR81638

2. adenosine hydrolase, EC 3.2.2.8
   Adenosine + H2O → Adenine + D-ribose  (cytoplasm)
   Genes: ERR171274.contigs.RAST.CDS.3001 or ERR171274.contigs.RAST.CDS.825
   MetaNetX MNXR68287

3. Purine-Nucleoside Phosphorylase (Deoxyadenosine), EC 2.4.2.1
   2-deoxyadenosine + phosphate ⇌ 2-Deoxy-D-ribose 1-phosphate + Adenine  (cytoplasm)
   Genes: ERR171274.contigs.RAST.CDS.2792 or ERR171274.contigs.RAST.CDS.3537
   Rhea 27745; KEGG R02557; MetaNetX MNXR103344

4. Purine-Nucleoside Phosphorylase (Deoxyguanosine), EC 2.4.2.1, 2.4.2.4
   Deoxyguanosine + phosphate ⇌ 2-Deoxy-D-ribose 1-phosphate + Guanine  (cytoplasm)
   Genes: ERR171274.contigs.RAST.CDS.3537 or ERR171274.contigs.RAST.CDS.2792
   Rhea 27741; KEGG R01969; MetaNetX MNXR103346

5. Purine-Nucleoside Phosphorylase (Deoxyinosine), EC 2.4.2.1, 2.4.2.4
   Deoxyinosine + phosphate ⇌ 2-Deoxy-D-ribose 1-phosphate + Hypoxanthine  (cytoplasm)
   Genes: ERR171274.contigs.RAST.CDS.3537 or ERR171274.contigs.RAST.CDS.2792
   Rhea 27753; KEGG R02748; MetaNetX MNXR103348

6. Purine-Nucleoside Phosphorylase (Inosine), EC 2.4.2.1, 2.4.2.15
   Inosine + phosphate ⇌ Hypoxanthine + alpha-D-Ribose 1-phosphate  (cytoplasm)
   Genes: ERR171274.contigs.RAST.CDS.3537 or ERR171274.contigs.RAST.CDS.2792
   Rhea 27649; KEGG R01863; MetaNetX MNXR103347

7. Purine-Nucleoside Phosphorylase (Guanosine), EC 2.4.2.1, 2.4.2.15
   Guanosine + phosphate ⇌ Guanine + alpha-D-Ribose 1-phosphate  (cytoplasm)
   Genes: ERR171274.contigs.RAST.CDS.2792 or ERR171274.contigs.RAST.CDS.3537
   Rhea 13236; KEGG R02147; MetaNetX MNXR103345

8. allantoinase, EC 3.5.2.5
   Allantoin + H2O → allantoate + H+  (cytoplasm)
   Genes: ERR171274.contigs.RAST.CDS.1953
   MetaNetX MNXR81659

9. 5-Nucleotidase (IMP), EC 3.1.3.5, 3.1.3.99
   H2O + IMP → Inosine + phosphate  (cytoplasm)
   Genes: ERR171274.contigs.RAST.CDS.2673
   Rhea 27721; KEGG R01126; MetaNetX MNXR102030

10. Xanthine phosphoribosyltransferase, reversible, EC 2.4.2.22, 2.4.2.8
   Diphosphate + Xanthosine 5-phosphate ⇌ 5-Phospho-alpha-D-ribose 1-diphosphate + Xanthine  (cytoplasm)
   Genes: ERR171274.contigs.RAST.CDS.3876 or ERR171274.contigs.RAST.CDS.4160
   MetaNetX MNXR70076

11. Xanthine:NAD+ Oxidoreductase, EC 1.17.1.4
   H2O + NAD+ + Xanthine → H+ + NADH + Urate  (cytoplasm)
   Genes: (ERR171274.contigs.RAST.CDS.3938 or ERR171274.contigs.RAST.CDS.3053) and ERR171274.contigs.RAST.CDS.3937 and unknown gene
   MetaNetX MNXR5348